Organism: Chondrus crispus
Source: MapMan bin assignment (Mercator4 X4, Ensembl Plants 39)

Genes assigned to this bin (10):
- CHC_T00003821001 (hypothetical protein)
- CHC_T00004338001 (hypothetical protein)
- CHC_T00005215001 (hypothetical protein)
- CHC_T00006301001 (hypothetical protein)
- CHC_T00007310001 (hypothetical protein)
- CHC_T00007696001 (hypothetical protein)
- CHC_T00007730001 (hypothetical protein)
- CHC_T00007958001 (hypothetical protein)
- CHC_T00008322001 (TPR repeat-containing protein)
- CHC_T00010005001 (peptide methionine sulfoxide reductase)

MapMan bin: Protein modification > protein folding and quality control > protein folding catalyst activities > FKBP protein folding catalyst
Identifier: 18.13.5.2
Parent bin: Protein modification > protein folding and quality control > protein folding catalyst activities
